# Cell cycle organisation > organellar DNA replication > single-stranded DNA (ssDNA) maintenance > ssDNA-binding protein (SSB)

Organism: Avicennia marina
Source: MapMan bin assignment (PLAZA 5.0)

Genes assigned to this bin (3):
- MSTRG.12406
- MSTRG.17664
- MSTRG.20400

Identifier: 13.5.5.1
Parent bin: Cell cycle organisation > organellar DNA replication > single-stranded DNA (ssDNA) maintenance
